Organism: Paracoccus denitrificans PD1222. Proteins placed by automatic annotation (unreviewed entries).

Sub-pathway: succinyl-CoA from propanoyl-CoA
Step 1 of 3: propionyl-CoA carboxylase (EC 6.4.1.3). Genes: Pden_3684 (A1B8A7)
  propanoyl-CoA + hydrogencarbonate + ATP = (S)-methylmalonyl-CoA + ADP + phosphate + H(+) [RHEA:23720]

Pathway: propanoyl-CoA degradation (metabolic intermediate metabolism) in Paracoccus denitrificans PD1222.
